Sphingolipid metabolism in unclassified Oscillospiraceae (metagenomic species pangenome msp_0192)
Subsystem of Gut microbiome atlas model msp_0192, a genome-scale metabolic model of unclassified Oscillospiraceae (metagenomic species pangenome msp_0192). It holds 4 reactions.
The model file names no subsystems; reactions are grouped by the subsystem or pathway that their identifiers have in BiGG, VMH, KEGG or MetaCyc, so a group may be only a fragment of its pathway.

1. beta-D-Galactosyl-1,4-beta-D-glucosylceramide galactohydrolase (rxn02409), EC 3.2.1.23
   H2O + LacCer -> beta D-Galactose + Glucocerebroside  (cytosol)

2. D-Glucosyl-N-acylsphingosine glucohydrolase (rxn01089), EC 3.2.1.45
   H2O + Glucocerebroside -> D-Glucose + Ceramide  (cytosol)

3. Acylneuraminyl hydrolase (rxn02821), EC 3.2.1.18
   H2O + GM4 -> Neu5Ac + Cerebroside  (cytosol)

4. beta-D-Galactosyl-1,4-beta-D-glucosylceramide galactohydrolase (rxn11567), EC 3.2.1.23
   H2O + LacCer -> Galactose + Glucocerebroside  (cytosol)